# Bacterial secretion system - Aquitalea sp. USM4
KEGG pathway aqs03070
Organism: Aquitalea sp. USM4 (Prokaryotes > Bacteria > Betaproteobacteria > Aquitalea)
Derived from the reference map by orthology, which does not show that the pathway is active here.
Class: Environmental Information Processing > Membrane transport

Gram-negative bacteria secrete a wide range of proteins whose functions include biogenesis of organelles, such as pilli and flagella, nutrient acquisition, virulence, and efflux of drugs and other toxins. Six distinct secretion systems have been shown to mediate protein export through the inner and outer membranes of Gram-negative bacteria. These pathways are highly conserved throughout the Gram-negative bacterial species. In Gram-positive bacteria, secreted proteins are commonly translocated across the single membrane by the Sec pathway or the two-arginine (Tat) pathway.

## Genes
* DKK66_00985: hypothetical protein [K12340]
* DKK66_04955: type I secretion system [K12340]
* DKK66_07000: TolC family protein [K12340]
* DKK66_11375: hypothetical protein [K12340]
* DKK66_18275: TolC family protein [K12340]
* DKK66_06985: HlyD family type I secretion periplasmic adaptor subunit [K11003]
* DKK66_11380: HlyD family type I secretion periplasmic adaptor subunit [K11003]
* DKK66_06990: type I secretion system permease/ATPase [K11004]
* DKK66_11385: type I secretion system permease/ATPase [K11004]
* secD (DKK66_14580): protein translocase subunit SecD [K03072]
* DKK66_14575: protein translocase subunit SecF [K03074]
* DKK66_05655: preprotein translocase subunit SecE [K03073]
* DKK66_04550: preprotein translocase subunit SecG [K03075]
* DKK66_05485: preprotein translocase subunit SecY [K03076]
* yajC (DKK66_14585): preprotein translocase subunit YajC [K03210]
* DKK66_06905: membrane protein insertase YidC [K03217]
* DKK66_06185: preprotein translocase subunit SecA [K03070; EC 7.4.2.8]
* DKK66_05705: signal recognition particle-docking protein FtsY [K03110]
* DKK66_04010: protein-export chaperone SecB [K03071]
* DKK66_04405: signal recognition particle protein [K03106; EC 3.6.5.4]
* DKK66_08890: Sec-independent protein translocase subunit TatA [K03116]
* tatB (DKK66_08895): twin-arginine translocase subunit TatB [K03117]
* tatC (DKK66_08900): twin-arginine translocase subunit TatC [K03118]
* DKK66_09725: hypothetical protein [K11904]
* DKK66_12865: hypothetical protein [K11904]
* DKK66_12870: hypothetical protein [K11904]
* DKK66_15325: hypothetical protein [K11904]
* DKK66_18710: hypothetical protein [K11904]
* DKK66_12875: type VI secretion system tube protein Hcp [K11903]
* tssJ (DKK66_12900): type VI secretion system lipoprotein TssJ [K11906]
* DKK66_09715: hypothetical protein [K11891]
* DKK66_12825: hypothetical protein [K11891]
* DKK66_12885: hypothetical protein [K11892]
